A KEGG organism pathway
Organism: Lelliottia jeotgali (Prokaryotes > Bacteria > Enterobacteria > Lelliottia)
The steps and any description are KEGG's general ones. This genome's genes are matched to them by orthology.

Reaction sequence 1
1. Chorismate <=> Isochorismate (R01717, EC 5.4.4.2). Catalysed by isochorismate synthase: LJPFL01_1166; menaquinone-specific isochorismate synthase: LJPFL01_2886.
2. Isochorismate => 2-Succinyl-5-enolpyruvyl-6-hydroxy-3-cyclohexene-1-carboxylate. Isochorismate + 2-Oxoglutarate <=> 2-Succinyl-5-enolpyruvyl-6-hydroxy-3-cyclohexene-1-carboxylate + CO2 (R08165, EC 2.2.1.9). Catalysed by 2-succinyl-5-enolpyruvyl-6-hydroxy-3-cyclohexene-1-carboxylate synthase: LJPFL01_2885.
3. 2-Succinyl-5-enolpyruvyl-6-hydroxy-3-cyclohexene-1-carboxylate => (1R,6R)-6-Hydroxy-2-succinylcyclohexa-2,4-diene-1-carboxylate. 2-Succinyl-5-enolpyruvyl-6-hydroxy-3-cyclohexene-1-carboxylate <=> (1R,6R)-6-Hydroxy-2-succinylcyclohexa-2,4-diene-1-carboxylate + Pyruvate (R08166, EC 4.2.99.20). Catalysed by 2-succinyl-6-hydroxy-2,4-cyclohexadiene-1-carboxylate synthase: LJPFL01_2884.
4. (1R,6R)-6-Hydroxy-2-succinylcyclohexa-2,4-diene-1-carboxylate => 2-Succinylbenzoate. 2-Succinylbenzoate + H2O <=> (1R,6R)-6-Hydroxy-2-succinylcyclohexa-2,4-diene-1-carboxylate (R04031, EC 4.2.1.113). Catalysed by o-succinylbenzoate synthase: LJPFL01_2882.
5. 2-Succinylbenzoate => 2-Succinylbenzoyl-CoA. ATP + 2-Succinylbenzoate + CoA <=> AMP + Diphosphate + 2-Succinylbenzoyl-CoA (R04030, EC 6.2.1.26). Catalysed by o-succinylbenzoate---CoA ligase: LJPFL01_2881.
6. 2-Succinylbenzoyl-CoA <=> 1,4-Dihydroxy-2-naphthoyl-CoA. 2-Succinylbenzoyl-CoA <=> 1,4-Dihydroxy-2-naphthoyl-CoA + H2O (R07263, EC 4.1.3.36). Catalysed by naphthoate synthase: LJPFL01_2883.
7. 1,4-Dihydroxy-2-naphthoyl-CoA => 1,4-Dihydroxy-2-naphthoate. 1,4-Dihydroxy-2-naphthoyl-CoA + H2O <=> 1,4-Dihydroxy-2-naphthoate + CoA (R07262, EC 3.1.2.28). Catalysed by 1,4-dihydroxy-2-naphthoyl-CoA hydrolase: LJPFL01_1784.
8. 1,4-Dihydroxy-2-naphthoate + all-trans-Polyprenyl diphosphate => Demethylmenaquinol. all-trans-Polyprenyl diphosphate + 1,4-Dihydroxy-2-naphthoate <=> Demethylmenaquinol + Diphosphate + CO2 (R10757, EC 2.5.1.74). Catalysed by 1,4-dihydroxy-2-naphthoate polyprenyltransferase: LJPFL01_4171.
9. Demethylmenaquinol => Menaquinol. Demethylmenaquinol + S-Adenosyl-L-methionine <=> Menaquinol + S-Adenosyl-L-homocysteine (R09736, EC 2.1.1.163). Catalysed by demethylmenaquinone methyltransferase / 2-methoxy-6-polyprenyl-1,4-benzoquinol methylase: LJPFL01_4076.

Reaction sequence 2
1. Chorismate <=> 4-Hydroxybenzoate. 4-Hydroxybenzoate + Pyruvate <=> Chorismate (R01302, EC 4.1.3.40). Catalysed by chorismate lyase: LJPFL01_0243.
2. 4-Hydroxybenzoate + all-trans-Polyprenyl diphosphate => 4-Hydroxy-3-polyprenylbenzoate. all-trans-Polyprenyl diphosphate + 4-Hydroxybenzoate <=> 4-Hydroxy-3-polyprenylbenzoate + Diphosphate (R05000, EC 2.5.1.39). Catalysed by 4-hydroxybenzoate polyprenyltransferase: LJPFL01_0244.
3. 4-Hydroxy-3-polyprenylbenzoate => 2-Polyprenylphenol. 2-Polyprenylphenol + CO2 <=> 4-Hydroxy-3-polyprenylbenzoate (R04985, EC 4.1.1.98). Catalysed by 4-hydroxy-3-polyprenylbenzoate decarboxylase: LJPFL01_4068; flavin prenyltransferase: LJPFL01_2933.
4. 2-Polyprenylphenol => 2-Polyprenyl-6-hydroxyphenol. 2-Polyprenylphenol + NADPH + H+ + Oxygen <=> 2-Polyprenyl-6-hydroxyphenol + NADP+ + H2O (R08768, EC 1.14.13.240). Catalysed by 2-polyprenylphenol 6-hydroxylase: LJPFL01_3401.
5. 2-Polyprenyl-6-hydroxyphenol => 2-Polyprenyl-6-methoxyphenol. 2-Polyprenyl-6-hydroxyphenol + S-Adenosyl-L-methionine <=> 2-Polyprenyl-6-methoxyphenol + S-Adenosyl-L-homocysteine (R08769, EC 2.1.1.222). Catalysed by 2-polyprenyl-6-hydroxyphenyl methylase / 3-demethylubiquinone-9 3-methyltransferase: LJPFL01_2871.
6. 2-Polyprenyl-6-methoxyphenol => 2-Methoxy-6-all-trans-polyprenyl-1,4-benzoquinol. 2-Polyprenyl-6-methoxyphenol + Oxygen <=> 2-Methoxy-6-all-trans-polyprenyl-1,4-benzoquinol + H2O (R12658, EC 1.14.13.-). Catalysed by 2-octaprenyl-6-methoxyphenol hydroxylase: LJPFL01_3402.
7. 2-Methoxy-6-all-trans-polyprenyl-1,4-benzoquinol => 5-Methoxy-2-methyl-3-(all-trans-polyprenyl)benzene-1,4-diol. S-Adenosyl-L-methionine + 2-Methoxy-6-all-trans-polyprenyl-1,4-benzoquinol <=> S-Adenosyl-L-homocysteine + 5-Methoxy-2-methyl-3-(all-trans-polyprenyl)benzene-1,4-diol (R09737, EC 2.1.1.201). Catalysed by demethylmenaquinone methyltransferase / 2-methoxy-6-polyprenyl-1,4-benzoquinol methylase: LJPFL01_4076.
8. 5-Methoxy-2-methyl-3-(all-trans-polyprenyl)benzene-1,4-diol => 3-Demethylubiquinol. 5-Methoxy-2-methyl-3-(all-trans-polyprenyl)benzene-1,4-diol + Reduced acceptor + Oxygen <=> 3-Demethylubiquinol + Acceptor + H2O (R12067, EC 1.14.99.60). Catalysed by 3-demethoxyubiquinol 3-hydroxylase: LJPFL01_1242.
9. 3-Demethylubiquinol => Ubiquinol. S-Adenosyl-L-methionine + 3-Demethylubiquinol <=> S-Adenosyl-L-homocysteine + Ubiquinol (R12657, EC 2.1.1.64). Catalysed by 2-polyprenyl-6-hydroxyphenyl methylase / 3-demethylubiquinone-9 3-methyltransferase: LJPFL01_2871.

Reaction sequence 3
1. Chorismate <=> 4-Hydroxybenzoate. Reaction R01302 (LJPFL01_0243), as in step 1 of reaction sequence 2.
2. 4-Hydroxybenzoate + all-trans-Polyprenyl diphosphate => 4-Hydroxy-3-polyprenylbenzoate. Reaction R05000 (LJPFL01_0244), as in step 2 of reaction sequence 2.
3. 4-Hydroxy-3-polyprenylbenzoate => 2-Polyprenylphenol. Reaction R04985 (LJPFL01_4068, LJPFL01_2933), as in step 3 of reaction sequence 2.
4. 2-Polyprenylphenol => 2-Polyprenyl-6-hydroxyphenol. 2-Polyprenylphenol + Prephenate + Acceptor <=> 2-Polyprenyl-6-hydroxyphenol + Phenylpyruvate + CO2 + Reduced acceptor (R13439, EC 1.97.1.15). Catalysed by 2-(all-trans-polyprenyl)phenol 6-hydroxylase (prephenate) UbiU: LJPFL01_3698; 2-(all-trans-polyprenyl)phenol 6-hydroxylase (prephenate) UbiV: LJPFL01_3699.
5. 2-Polyprenyl-6-hydroxyphenol => 2-Polyprenyl-6-methoxyphenol. Reaction R08769 (LJPFL01_2871), as in step 5 of reaction sequence 2.
6. 2-Polyprenyl-6-methoxyphenol => 2-Methoxy-6-all-trans-polyprenyl-1,4-benzoquinol. 2-Polyprenyl-6-methoxyphenol + Prephenate + Acceptor <=> 2-Methoxy-6-all-trans-polyprenyl-1,4-benzoquinol + Phenylpyruvate + CO2 + Reduced acceptor (R13440, EC 1.97.1.15). Catalysed by 2-(all-trans-polyprenyl)phenol 6-hydroxylase (prephenate) UbiU: LJPFL01_3698; 2-(all-trans-polyprenyl)phenol 6-hydroxylase (prephenate) UbiV: LJPFL01_3699.
7. 2-Methoxy-6-all-trans-polyprenyl-1,4-benzoquinol => 5-Methoxy-2-methyl-3-(all-trans-polyprenyl)benzene-1,4-diol. Reaction R09737 (LJPFL01_4076), as in step 7 of reaction sequence 2.
8. 5-Methoxy-2-methyl-3-(all-trans-polyprenyl)benzene-1,4-diol => 3-Demethylubiquinol. 5-Methoxy-2-methyl-3-(all-trans-polyprenyl)benzene-1,4-diol + Prephenate + Acceptor <=> 3-Demethylubiquinol + Phenylpyruvate + CO2 + Reduced acceptor (R13441, EC 1.97.1.15). Catalysed by 2-(all-trans-polyprenyl)phenol 6-hydroxylase (prephenate) UbiU: LJPFL01_3698; 2-(all-trans-polyprenyl)phenol 6-hydroxylase (prephenate) UbiV: LJPFL01_3699.
9. 3-Demethylubiquinol => Ubiquinol. Reaction R12657 (LJPFL01_2871), as in step 9 of reaction sequence 2.

Further reactions
  Phylloquinone => Phylloquinol. Phylloquinone + NADH + H+ <=> Phylloquinol + NAD+ (R03816, EC 1.6.5.2). Catalysed by NAD(P)H dehydrogenase (quinone): LJPFL01_1405; NAD(P)H dehydrogenase (quinone): LJPFL01_1548; NAD(P)H dehydrogenase (quinone): LJPFL01_0440.
  Links 2-Polyprenyl-3-methyl-6-methoxy-1,4-benzoquinone and 2-Polyprenyl-3-methyl-5-hydroxy-6-methoxy-1,4-benzoquinone. 2-Polyprenyl-3-methyl-6-methoxy-1,4-benzoquinone + Reduced acceptor + Oxygen <=> 2-Polyprenyl-3-methyl-5-hydroxy-6-methoxy-1,4-benzoquinone + Acceptor + H2O (R08775, EC 1.14.13.-). Catalysed by 3-demethoxyubiquinol 3-hydroxylase: LJPFL01_1242.
  Menaquinone => Menaquinol. Menaquinone + H+ + NADH <=> Menaquinol + NAD+ (R02964, EC 1.6.5.2). Catalysed by NAD(P)H dehydrogenase (quinone): LJPFL01_1405; NAD(P)H dehydrogenase (quinone): LJPFL01_1548; NAD(P)H dehydrogenase (quinone): LJPFL01_0440.
  2-Polyprenyl-6-methoxyphenol + Oxygen <=> 2-Polyprenyl-6-methoxy-1,4-benzoquinone + H2O (R08773, EC 1.14.13.-). Catalysed by 2-octaprenyl-6-methoxyphenol hydroxylase: LJPFL01_3402.
  2-Polyprenyl-6-methoxy-1,4-benzoquinone + S-Adenosyl-L-methionine <=> 2-Polyprenyl-3-methyl-6-methoxy-1,4-benzoquinone + S-Adenosyl-L-homocysteine (R08774). Catalysed by demethylmenaquinone methyltransferase / 2-methoxy-6-polyprenyl-1,4-benzoquinol methylase: LJPFL01_4076.

Other genes on the map
  LJPFL01_3697: lipid carrier protein [K24843]

The pathway described above: Ubiquinone and other terpenoid-quinone biosynthesis - Lelliottia jeotgali
KEGG pathway lef00130
Class: Metabolism > Metabolism of cofactors and vitamins

Modules complete in this genome
  Menaquinone biosynthesis, chorismate (+ polyprenyl-PP) => menaquinol (M00116)
  Ubiquinone biosynthesis, prokaryotes, chorismate (+ polyprenyl-PP) => ubiquinol (M00117)
  Ubiquinone biosynthesis, O2-independent, prokaryotes, chorismate (+ polyprenyl-PP) => ubiquinol (M00989)
